Pathway: Base excision repair - Rhodovulum sp. P5
KEGG pathway rhc03410
Organism: Rhodovulum sp. P5 (Prokaryotes > Bacteria > Alphaproteobacteria > Rhodovulum)
Derived from the reference map by orthology, which does not show that the pathway is active here.
Class: Genetic Information Processing > Replication and repair

[Genes]
  RGUI_1671: Endonuclease III [K10773; EC 3.2.2.-, 4.2.99.18]
  RGUI_3277: A/G-specific adenine glycosylase [K03575; EC 3.2.2.31]
  RGUI_2242: Formamidopyrimidine-DNA glycosylase [K10563; EC 3.2.2.23, 4.2.99.18]
  RGUI_0905: DNA-3-methyladenine glycosylase II [K01247; EC 3.2.2.21]
  RGUI_2081: Uracil-DNA glycosylase, family 4 [K21929; EC 3.2.2.27]
  RGUI_0771: Exodeoxyribonuclease III [K01142; EC 3.1.11.2]
  RGUI_1824: Exodeoxyribonuclease III [K01142; EC 3.1.11.2]
  RGUI_0524: DNA polymerase I [K02335; EC 2.7.7.7]
  RGUI_1725: Single-stranded-DNA-specific exonuclease RecJ [K07462; EC 3.1.-.-]
  RGUI_0165: DNA ligase [K01972; EC 6.5.1.2]
